AGORA2 Alloprevotella tannerae ATCC 51259: genome-scale metabolic model of Alloprevotella tannerae ATCC 51259 (version 2.01)
AGORA2 reconstructs the metabolism of human-associated microbes: drafts from KBase/ModelSEED refined with the DEMETER pipeline (Heinken et al. 2023, PMID 36658342).

The model has 941 reactions, 930 metabolites and 741 genes. Metabolites by compartment: cytosol 758, extracellular space 86, periplasm 86.

Subsystems (reactions, genes):
- Transport, periplasmatic: 168, 0
- Exchange/demand reaction: 95, 196
- Glycerophospholipid metabolism: 89, 22
- Fatty acid synthesis: 88, 10
- Nucleotide interconversion: 60, 61
- Cell wall biosynthesis: 30, 32
- Lipopolysaccharide biosynthesis: 30, 20
- Pyrimidine synthesis: 24, 34
- Folate metabolism: 23, 30
- Glycolysis/gluconeogenesis: 23, 40
- Peptide metabolism: 18, 8
- NAD metabolism: 16, 20
- Terpenoid backbone biosynthesis: 14, 18
- Reactions with no subsystem: 12, 8
- Citric acid cycle: 12, 26
- Pentose phosphate pathway: 12, 20
- Arginine and proline metabolism: 11, 18
- Purine synthesis: 11, 20
- Starch and sucrose metabolism: 11, 8
- Vitamin B2 metabolism: 11, 18
- CoA synthesis: 10, 18
- Glycine, serine, alanine, and threonine metabolism: 10, 28
- Pyrimidine catabolism: 10, 14
- Fructose and mannose metabolism: 10, 20
- Purine catabolism: 9, 12
- Pyruvate metabolism: 9, 22
- Propanoate metabolism: 8, 16
- Vitamin B12 metabolism: 7, 2
- Aminosugar metabolism: 7, 14
- Vitamin B6 metabolism: 7, 10
- Phenylalanine metabolism: 7, 14
- Valine, leucine, and isoleucine metabolism: 7, 4
- Methionine and cysteine metabolism: 6, 14
- Galactose metabolism: 6, 8
- Pentose and glucuronate interconversions: 5, 10
- Histidine metabolism: 5, 10
- Glutamate metabolism: 5, 12
- Lysine metabolism: 4, 6
- Alanine and aspartate metabolism: 4, 7
- Cholesterol metabolism: 4, 6
- Fatty acid oxidation: 3, 8
- Nucleotide salvage pathway: 3, 4
- Sulfur metabolism: 3, 8
- Thiamine metabolism: 3, 4
- Unassigned: 3, 4
- Ascorbate and aldarate metabolism: 2, 4
- Aminobenzoate degradation: 2, 6
- Beta-alanine metabolism: 2, 4
- Butanoate metabolism: 2, 4
- Nucleotide sugar metabolism: 2, 4
- Urea cycle: 2, 2
- Others: 2, 4
- Plant polysaccharide degradation: 2, 4
- ROS detoxification: 2, 6
- Glutathione metabolism: 1, 8
- Biotin metabolism: 1, 2
- Heme synthesis: 1, 2
- tRNA Charging: 1, 2
- Tetrahydrobiopterin metabolism: 1, 2
- Squalene and cholesterol synthesis: 1, 2
- Inositol phosphate metabolism: 1, 2
- Glyoxylate and dicarboxylate metabolism: 1, 2
- Lipoate metabolism: 1, 2
- Tyrosine metabolism: 1, 6

Biomass reaction biomass313: 0.0030965 10-Formyltetrahydrofolate + 0.0030965 2-Demethylmenaquinone 8 + 0.0030965 5-Methyltetrahydrofolate + 0.0030965 acyl carrier protein + 0.025011 Peptidoglycan polymer (n subunits) + 0.0030965 Adenosylcobalamin + 0.42793 L-alanine + 0.0030965 S-Adenosyl-L-methionine + 0.2467 L-arginine + 0.20083 L-asparagine + 0.20083 L-aspartate + 40.1102 ATP + 0.0030965 calcium(2+) + 0.0030965 Chloride + 0.010648 cardiolipin (tetraoctadecanoyl, n-C18:0) + 0.010648 cardiolipin (14-methyl-hexadecanoyl, anteiso-C17) + 0.010648 cardiolipin (15-methyl-hexadecanoyl, iso-C17) + 0.0030965 Coenzyme A + 0.0030965 Co2+ + 0.025011 core oligosaccharide lipid A + 0.084104 CTP + 0.0030965 Cu2+ + 0.076146 L-cysteine + 0.01733 dATP + 0.014713 dCTP + 0.014713 dGTP + DNA replication + 0.02504 dTDP-L-rhamnose + 0.01733 dTTP + 0.0030965 Flavin adenine dinucleotide oxidized + 0.0030965 Fe2+ + 0.0030965 Fe3+ + 0.21909 L-glutamine + 0.21909 L-glutamate + 0.50987 Glycine + 0.0030965 Reduced glutathione + 0.13541 GTP + 35.5403 Water + 0.079264 L-histidine + 0.2418 L-isoleucine + 0.0030965 potassium + 0.02504 KDO(2)-lipid IV(A) with laurate + 0.37539 L-leucine + 0.28544 L-lysine + 0.1278 L-methionine + 0.0030965 magnesium + 0.0030965 Mn2+ + 0.0030965 Menaquinone 8 + 0.0030965 Nicotinamide adenine dinucleotide + 0.0030965 Nicotinamide adenine dinucleotide phosphate + 0.010648 phosphatidylethanolamine (dioctadecanoyl, n-C18:0) + 0.010648 Phosphatidylethanolamine (14-methyl-hexadecanoyl, anteiso-C17) + 0.010648 Phosphatidylethanolamine (15-methyl-hexadecanoyl, iso-C17) + 0.010648 Phosphatidylglycerol (dioctadecanoyl, n-C18:0) + 0.010648 Phosphatidylglycerol (14-methyl-hexadecanoyl, anteiso-C17) + 0.010648 Phosphatidylglycerol (15-methyl-hexadecanoyl, iso-C17) + 0.15452 L-phenylalanine + 0.0030965 Protoheme + 0.18435 L-proline + Protein biosynthesis + 0.0030965 Putrescine + 0.0030965 Pyridoxal 5-phosphate + 0.0030965 Ubiquinone-8 + 0.0030965 Riboflavin + RNA transcription + 0.17946 L-serine + 0.0030965 Siroheme + 0.0030965 sulfate + 0.0030965 Spermidine + 0.0030965 5,6,7,8-Tetrahydrofolate + 0.0030965 Thiamine diphosphate + 0.21107 L-threonine + 0.047202 L-tryptophan + 0.12068 L-tyrosine + 0.025011 Undecaprenyl diphosphate + 0.090832 UTP + 0.35223 L-valine + 0.0030965 Zinc => 0.025011 Peptidoglycan polymer (n-1 subunits) + 40 ADP + 0.0030965 apoprotein + Produced biomass + 0.0030965 Cobinamide + 0.0030965 5,6-Dimethylbenzimidazole + 40 proton + 39.9969 hydrogenphosphate + 0.4846 Diphosphate